# Protein biosynthesis > ribosome biogenesis > large ribosomal subunit (LSU) > LSU proteome > component RPL31

Organism: Spirodela polyrhiza
Source: MapMan bin assignment (PLAZA 5.0)

Genes assigned to this bin (2):
- Spipo10G0023300
- Spipo5G0016600

Identifier: 17.1.2.1.32
Parent bin: Protein biosynthesis > ribosome biogenesis > large ribosomal subunit (LSU) > LSU proteome
